# Proteasome - Monomorium pharaonis (pharaoh ant)
KEGG pathway mpha03050
Organism: Monomorium pharaonis (pharaoh ant) (Eukaryotes > Animals > Insects > Hymenoptera)
The steps and any description are KEGG's general ones. This genome's genes are matched to them by orthology.
Class: Genetic Information Processing > Folding, sorting and degradation

The proteasome is a protein-destroying apparatus involved in many essential cellular functions, such as regulation of cell cycle, cell differentiation, signal transduction pathways, antigen processing for appropriate immune responses, stress signaling, inflammatory responses, and apoptosis. It is capable of degrading a variety of cellular proteins in a rapid and timely fashion and most substrate proteins are modified by ubiquitin before their degradation by the proteasome. The proteasome is a large protein complex consisting of a proteolytic core called the 20S particle and ancillary factors that regulate its activity in various ways. The most common form is the 26S proteasome containing one 20S core particle and two 19S regulatory particles that enable the proteasome to degrade ubiquitinated proteins by an ATP-dependent mechanism. Another form is the immunoproteasome containing two 11S regulatory particles, PA28 alpha and PA28 beta, which are induced by interferon gamma under the conditions of intensified immune response. Other regulatory particles include PA28 gamma and PA200. Although PA28 gamma also belongs to a family of activators of the 20S proteasome, it is localized within the nucleus and forms a homoheptamer. PA28 gamma has been implicated in the regulation of cell cycle progression and apoptosis. PA200 has been identified as a large nuclear protein that stimulates proteasomal hydrolysis of peptides.

## Genes
  Rpn3 (105836036): probable 26S proteasome non-ATPase regulatory subunit 3 [K03033]
  105838721: 26S proteasome non-ATPase regulatory subunit 9 [K06693]
  Rpn5 (105834462): 26S proteasome non-ATPase regulatory subunit 12 [K03035]
  Rpn6 (105840220): 26S proteasome non-ATPase regulatory subunit 11 [K03036]
  Rpn7 (105833413): 26S proteasome non-ATPase regulatory subunit 6 [K03037]
  Rpn8 (105840020): 26S proteasome non-ATPase regulatory subunit 7 [K03038]
  118648610: 26S proteasome non-ATPase regulatory subunit 7-like [K03038]
  Rpn9 (105837193): 26S proteasome non-ATPase regulatory subunit 13 [K03039]
  Rpn11 (105831712): 26S proteasome non-ATPase regulatory subunit 14 [K03030]
  Rpn12 (105837491): 26S proteasome non-ATPase regulatory subunit 8 [K03031]
  Sem1 (105834090): 26S proteasome complex subunit SEM1 [K10881]
  Rpn10 (105836425): 26S proteasome non-ATPase regulatory subunit 4 [K03029]
  105829576: 26S proteasome non-ATPase regulatory subunit 2 [K03028]
  Rpn1 (105833818): 26S proteasome non-ATPase regulatory subunit 2 [K03028]
  Rpn2 (105838201): 26S proteasome non-ATPase regulatory subunit 1 [K03032]
  Rpn13 (105832752): proteasomal ubiquitin receptor ADRM1-B isoform X1 [K06691]
  Rpt1 (105833630): 26S proteasome regulatory subunit 7 [K03061]
  Rpt2 (105839597): 26S proteasome regulatory subunit 4 [K03062]
  Rpt6 (105837795): 26S proteasome regulatory subunit 8 [K03066]
  Rpt4 (105834372): 26S proteasome regulatory subunit 10B [K03064]
  Rpt5 (105836291): 26S proteasome regulatory subunit 6A-B [K03065]
  Rpt3 (105838743): 26S proteasome regulatory subunit 6B [K03063]
  REG (105840219): proteasome activator complex subunit 3 isoform X3 [K06698]
  105836804: proteasome activator complex subunit 4B isoform X1 [K06699]
  105840840: proteasome subunit alpha type-6 [K02730; EC 3.4.25.1]
  Prosalpha2 (105840378): proteasome subunit alpha type-2 [K02726; EC 3.4.25.1]
  Prosalpha3 (105829480): proteasome subunit alpha type-4 [K02728; EC 3.4.25.1]
  Prosalpha4 (105831242): proteasome subunit alpha type-7-1 [K02731; EC 3.4.25.1]
  Prosalpha5 (105833594): proteasome subunit alpha type-5 [K02729; EC 3.4.25.1]
  Prosalpha6 (105834674): proteasome subunit alpha type-1 [K02725; EC 3.4.25.1]
  Prosalpha7 (105839481): proteasome subunit alpha type-3 [K02727; EC 3.4.25.1]
  Prosbeta1 (105831395): proteasome subunit beta type-6 [K02738; EC 3.4.25.1]
  Prosbeta2 (105837945): proteasome subunit beta type-7 [K02739; EC 3.4.25.1]
  Prosbeta3 (105831219): proteasome subunit beta type-3 [K02735; EC 3.4.25.1]
  105828222: proteasome subunit beta type-2 [K02734; EC 3.4.25.1]
  105834228: proteasome subunit beta type-5 [K02737; EC 3.4.25.1]
  118648242: LOW QUALITY PROTEIN: proteasome subunit beta type-5-like [K02737; EC 3.4.25.1]
  Prosbeta6 (105832142): proteasome subunit beta type-1 [K02732; EC 3.4.25.1]
  Prosbeta7 (105829251): proteasome subunit beta type-4 [K02736; EC 3.4.25.1]
  PI31 (105840845): proteasome inhibitor PI31 subunit isoform X1 [K06700]
  Pomp (105835834): proteasome maturation protein [K11599]
